DNA damage response > DNA repair polymerase activities > DNA polymerase zeta heterodimer > processivity subunit REV7
Amborella trichopoda, MapMan bin assignment (PLAZA 5.0)

Identifier: 14.2.6.2
Parent bin: DNA damage response > DNA repair polymerase activities > DNA polymerase zeta heterodimer

Genes assigned to this bin (1):
- ATR0753G159
